Glycine, serine, alanine, and threonine metabolism in Desulfotomaculum hydrothermale Lam5 DSM 18033
Subsystem of EMBL GEMs Desulfotomaculum hydrothermale Lam5 DSM 18033, a genome-scale metabolic model of Desulfotomaculum hydrothermale Lam5 DSM 18033. It holds 3 reactions and 3 genes.
The model file names no subsystems; reactions are grouped by the subsystem or pathway that their identifiers have in BiGG, VMH, KEGG or MetaCyc, so a group may be only a fragment of its pathway.

1. HSDx, EC 1.1.1.3
   L-Homoserine + NAD+ <-> L-Aspartate 4-semialdehyde + H+ + NADH  (cytosol)
   Genes: WP_008412780.1

2. L-allo-Threonine Aldolase, EC 4.1.2.5
   L-Allo-threonine -> Acetaldehyde + Glycine  (cytosol)
   Genes: WP_008411835.1 or WP_008412134.1

3. Threonine aldolase, EC 4.1.2.5
   L-Threonine -> Acetaldehyde + Glycine  (cytosol)
   Genes: WP_008411835.1 or WP_008412134.1

Genes: WP_008412780.1, WP_008411835.1, WP_008412134.1